Organism: Tetracentron sinense. Proteins placed by automatic annotation (unreviewed entries).

Sub-pathway: N-acetyl-alpha-D-glucosamine 1-phosphate from alpha-D-glucosamine 6-phosphate (route I)
Step 1 of 2: glucosamine-phosphate N-acetyltransferase (EC 2.3.1.4). Genes: HHK36_029549 (A0A834YE62), HHK36_011795 (A0A834ZCB1)
  D-glucosamine 6-phosphate + acetyl-CoA = N-acetyl-D-glucosamine 6-phosphate + CoA + H(+) [RHEA:10292]
Step 2 of 2: phosphoacetylglucosamine mutase (EC 5.4.2.3). Genes: HHK36_028558 (A0A834YDB3)
  N-acetyl-alpha-D-glucosamine 1-phosphate = N-acetyl-D-glucosamine 6-phosphate [RHEA:23804]

Not placed at a step:
Other members. Genes: HHK36_018724 (A0A835D8I1)

Pathway: UDP-N-acetyl-alpha-D-glucosamine biosynthesis (nucleotide-sugar biosynthesis) in Tetracentron sinense.
